Organism: Panicum hallii
Source: MapMan bin assignment (PLAZA 5.0)

Genes assigned to this bin (4):
Pahal.3G439500, Pahal.7G263400, Pahal.8G238900, Pahal.9G429200

MapMan bin: Cytoskeleton organisation > microtubular network > microtubule dynamics > microtubule (MT) plus-end-tracking > MT plus-end-tracking protein (SPR1)
Identifier: 20.1.5.1.3
Parent bin: Cytoskeleton organisation > microtubular network > microtubule dynamics > microtubule (MT) plus-end-tracking
